Organism: Leptomonas pyrrhocoris. Proteins placed by automatic annotation (unreviewed entries).

Member: cytochrome-c oxidase (EC 7.1.1.9). Genes: A0A2H4T2F2
  4 Fe(II)-[cytochrome c] + O2 + 8 H(+)(in) = 4 Fe(III)-[cytochrome c] + 2 H2O + 4 H(+)(out) [RHEA:11436]

Pathway: oxidative phosphorylation (energy metabolism) in Leptomonas pyrrhocoris.
